EMBL GEMs Ventosimonas gracilis CV58: Cysteine Metabolism
Organism: Ventosimonas gracilis CV58
12 reactions and 17 genes.
The model file names no subsystems; reactions are grouped by the subsystem or pathway that their identifiers have in BiGG, VMH, KEGG or MetaCyc, so a group may be only a fragment of its pathway.

reaction | equation | compartment | EC | gene rule | PMID
AMPTASECG: Alanyl aminopeptidase (cys-gly) | Cys-Gly + H2O => L-Cysteine + Glycine | cytosol | 3.4.13.18 | WP_068386706.1 or WP_068392184.1 or WP_068392965.1 | -
CYSDS: Cysteine Desulfhydrase | L-Cysteine + H2O => Hydrogen sulfide + Ammonium + Pyruvate | cytosol | 4.4.1.8 | WP_068390444.1 | -
CYSS: Cysteine synthase | O-Acetyl-L-serine + Hydrogen sulfide => Acetate + L-Cysteine + H+ | cytosol | 2.5.1.65 | WP_068388275.1 or WP_068391507.1 | -
CYSDSF: Cysteine desulfurase | L-Cysteine => L-Alanine + Sulfur | cytosol | - | WP_068392184.1 | -
SADT2: Sulfate adenyltransferase | ATP + GTP + H2O + Sulfate => Adenosine 5'-phosphosulfate + GDP + Phosphate + Diphosphate | cytosol | 2.7.7.4 | WP_079214013.1 | -
ADSK: Adenylyl-sulfate kinase | Adenosine 5'-phosphosulfate + ATP => ADP + H+ + 3'-Phosphoadenylyl sulfate | cytosol | 2.7.1.25 | WP_079214051.1 | -
PAPSR: Phosphoadenylyl-sulfate reductase (thioredoxin) | 3'-Phosphoadenylyl sulfate + Reduced thioredoxin => 2 H+ + Adenosine 3',5'-bisphosphate + Sulfite + Oxidized thioredoxin | cytosol | 1.8.4.8 | WP_068388610.1 or WP_068391505.1 or (WP_068387480.1 and WP_068391505.1) or (WP_068388610.1 and WP_068391505.1) | -
BPNT: 3',5'-bisphosphate nucleotidase | H2O + Adenosine 3',5'-bisphosphate => AMP + Phosphate | cytosol | 3.1.3.7 | WP_068388137.1 | -
PAPSR2: Phosphoadenylyl-sulfate reductase (glutaredoxin) | Glutaredoxin (reduced) + 3'-Phosphoadenylyl sulfate => Glutaredoxin (oxidized) + 2 H+ + Adenosine 3',5'-bisphosphate + Sulfite | cytosol | 1.8.4.8 | WP_068388114.1 or WP_068388998.1 or WP_068391505.1 or (WP_068388114.1 and WP_068391505.1) or (WP_068388998.1 and WP_068391505.1) | -
SERAT: Serine O-acetyltransferase | Acetyl-CoA + L-Serine <=> O-Acetyl-L-serine + CoA | cytosol | 2.3.1.30 | WP_068388855.1 or WP_068392190.1 | -
SLCYSS: O-acetyl-L-serine sulfhydrylase | O-Acetyl-L-serine + Thiosulfate => Acetate + S-Sulfo-L-cysteine | cytosol | 2.5.1.47 | WP_068387810.1 | -
SCYSSL: S-sulfo-L-cysteine sulfite lyase | 2 Reduced glutathione + S-Sulfo-L-cysteine => L-Cysteine + Oxidized glutathione + H+ + Sulfite | cytosol | - | - | -

Genes: WP_079214051.1, WP_068386706.1, WP_068392184.1, WP_068392965.1, WP_068388137.1, WP_068390444.1, WP_068388275.1, WP_068391507.1, WP_068388610.1, WP_068391505.1, WP_068387480.1, WP_068388114.1, WP_068388998.1, WP_079214013.1, WP_068388855.1, WP_068392190.1, WP_068387810.1